EMBL GEMs Wenxinia marina DSM 24838: NAD Metabolism
Organism: Wenxinia marina DSM 24838
5 reactions and 5 genes.
The model file names no subsystems; reactions are grouped by the subsystem or pathway that their identifiers have in BiGG, VMH, KEGG or MetaCyc, so a group may be only a fragment of its pathway.

- ATP + Deamino-NAD+ + L-Glutamine + H2O → AMP + L-Glutamate + H+ + NAD+ + Diphosphate in the cytosol. Nicotinate-mononucleotide adenylyltransferase (EC 6.3.5.1), encoded by WP_018302517.1 or WP_018304209.1.
- H2O + NMN → Phosphate + N Ribosylnicotinamide C11H15N2O5 in the cytosol. Nicotinamide ribonucleotide phosphohydrolase (EC 3.1.3.5), encoded by WP_018304234.1.
- Phosphate + N Ribosylnicotinamide C11H15N2O5 ⇌ H+ + Nicotinamide + Alpha-D-Ribose 1-phosphate in the cytosol. Purine nucleoside phosphorylase (EC 2.4.2.1), encoded by WP_018304254.1 or WP_018304265.1.
- H+ + Nicotinate + Alpha-D-Ribose 1-phosphate → Phosphate + Nicotinate D-ribonucleoside in the cytosol. Nucleotide phosphatase (EC 2.4.2.1), no gene assigned.
- ATP + Nicotinate D-ribonucleoside → ADP + H+ + Nicotinate D-ribonucleotide in the cytosol. Nicotinate D-ribonucleotide synthase (ATP) (EC 2.7.1.173), encoded by WP_018304234.1.